Organism: Musa balbisiana
Source: MbalbisianaCyc enzyme list, placed on PMN pathways by enzyme name (computationally predicted pathway/genome database)

Steps:
1. H+ + 2 pyruvate => (S)-2-acetolactate + CO2 (EC 2.2.1.6)
   enzyme: acetolactate synthase, encoded by ITC1587_BCHR10_G29978, ITC1587_BCHR6_G15893, ITC1587_BCHR6_G16263, ITC1587_BCHR6_G17776
2. (S)-2-acetolactate + NADPH + H+ => (2R)-2,3-dihydroxy-3-methylbutanoate + NADP+ (EC 1.1.1.86)
   enzyme: (2R)-2,3-dihydroxy-3-methylbutanoate:NADP+ oxidoreductase (isomerizing), encoded by ITC1587_BCHR3_G08334, ITC1587_BCHR6_G16834, ITC1587_BCHR7_G21195
3. (2R)-2,3-dihydroxy-3-methylbutanoate => 3-methyl-2-oxobutanoate + H2O (EC 4.2.1.9)
   enzyme: 2,3-dihydroxy-isovalerate dehydratase, encoded by ITC1587_BCHR4_G08876
4. L-glutamate + 3-methyl-2-oxobutanoate <=> L-valine + 2-oxoglutarate (EC 2.6.1.42)
   no enzyme is linked to this step in the database
5. L-threonine => (Z)-2-aminobutenoate + H2O
   enzyme: threonine deaminase, encoded by ITC1587_BCHR9_G27848, ITC1587_BCHR8_G21740, ITC1587_BCHR4_G10240, ITC1587_BCHR5_G13015
6. (Z)-2-aminobutenoate => 2-iminobutanoate (spontaneous)
7. 2-iminobutanoate + H2O => 2-oxobutanoate + ammonium (EC 3.5.99.10; spontaneous)
   follows step 5
8. H+ + pyruvate + 2-oxobutanoate => (S)-2-aceto-2-hydroxybutanoate + CO2 (EC 2.2.1.6)
   no enzyme is linked to this step in the database
   follows step 5
9. H+ + (S)-2-aceto-2-hydroxybutanoate + NADPH => (R)-2,3-dihydroxy-3-methylpentanoate + NADP+ (EC 1.1.1.86)
   no enzyme is linked to this step in the database
10. (R)-2,3-dihydroxy-3-methylpentanoate => (3S)-3-methyl-2-oxopentanoate + H2O (EC 4.2.1.9)
   no enzyme is linked to this step in the database
11. L-glutamate + (3S)-3-methyl-2-oxopentanoate => L-isoleucine + 2-oxoglutarate (EC 2.6.1.42)
   no enzyme is linked to this step in the database

Genes (12): ITC1587_BCHR10_G29978, ITC1587_BCHR6_G15893, ITC1587_BCHR6_G16263, ITC1587_BCHR6_G17776, ITC1587_BCHR3_G08334, ITC1587_BCHR6_G16834, ITC1587_BCHR7_G21195, ITC1587_BCHR4_G08876, ITC1587_BCHR9_G27848, ITC1587_BCHR8_G21740, ITC1587_BCHR4_G10240, ITC1587_BCHR5_G13015

Pathway name: superpathway of isoleucine and valine biosynthesis

Identifier: ILE-VAL-PWY
Pathway class: Amino acid families
Sub-pathways: L-isoleucine biosynthesis I (from threonine); L-valine biosynthesis
Evidence in the reference record: computational
